Pathway: Biosynthesis of unsaturated fatty acids - Kangiella aquimarina
KEGG pathway kam01040
Organism: Kangiella aquimarina (Prokaryotes > Bacteria > other Gammaproteobacteria > Kangiella)
The steps and any description are KEGG's general ones. This genome's genes are matched to them by orthology.
Only part of this genome's gene assignments is listed here.
Class: Metabolism > Lipid metabolism

[Reactions]
* Palmitoyl-CoA => Hexadecanoic acid. Palmitoyl-CoA + H2O <=> CoA + Hexadecanoic acid (R01274, EC 3.1.2.2, 3.1.2.-). Catalysed by acyl-CoA thioesterase I: SR900_10680.
* Stearoyl-CoA => Oleoyl-CoA. Stearoyl-CoA + 2 Ferrocytochrome b5 + Oxygen + 2 H+ <=> Oleoyl-CoA + 2 Ferricytochrome b5 + 2 H2O (R02222, EC 1.14.19.1). Catalysed by stearoyl-CoA desaturase (Delta-9 desaturase): SR900_03060, SR900_05305, SR900_08995.
* Palmitoyl-CoA => Palmitoleoyl-CoA. Palmitoyl-CoA + 2 Ferrocytochrome b5 + Oxygen + 2 H+ <=> Palmitoleoyl-CoA + 2 Ferricytochrome b5 + 2 H2O (R12173, EC 1.14.19.1). Catalysed by stearoyl-CoA desaturase (Delta-9 desaturase): SR900_03060, SR900_05305, SR900_08995.
